(R)-pantothenate biosynthesis in Oceanicella actignis

Class: Cofactor biosynthesis. Proteins placed by automatic annotation (unreviewed entries).

Sub-pathway: (R)-pantoate from 3-methyl-2-oxobutanoate
Step 1 of 2: 3-methyl-2-oxobutanoate hydroxymethyltransferase (EC 2.1.2.11). Genes: panB (SAMN05216200_11047, A0A1M7TUX8)
  (6R)-5,10-methylene-5,6,7,8-tetrahydrofolate + 3-methyl-2-oxobutanoate + H2O = 2-dehydropantoate + (6S)-5,6,7,8-tetrahydrofolate [RHEA:11824]
Step 2 of 2: 2-dehydropantoate 2-reductase (EC 1.1.1.169). Genes: SAMN05216200_10820 (A0A1M7TMY1)
  (R)-pantoate + NADP(+) = 2-dehydropantoate + NADPH + H(+) [RHEA:16233]

Sub-pathway: (R)-pantothenate from (R)-pantoate and beta-alanine
Step 1 of 1: pantoate--beta-alanine ligase (AMP-forming) (EC 6.3.2.1). Genes: SAMN05216200_10936 (A0A1M7TS33), panC (SAMN05216200_11046, A0A1M7TUK5)
  (R)-pantoate + beta-alanine + ATP = (R)-pantothenate + AMP + diphosphate + H(+) [RHEA:10912]
